L-cysteine biosynthesis in Rhizobacter gummiphilus

Class: Amino-acid biosynthesis. Proteins placed by automatic annotation (unreviewed entries).

Sub-pathway: L-cysteine from L-serine
Step 2 of 2: cysteine synthase (EC 2.5.1.47). Genes: A4W93_20605 (A0A1W6LD00), A4W93_27310 (A0A1W6LGH8)
  O-acetyl-L-serine + hydrogen sulfide = L-cysteine + acetate [RHEA:14829]
